One subsystem of EMBL GEMs Kerstersia gyiorum CG1, a genome-scale metabolic model of Kerstersia gyiorum CG1: 4 reactions and 5 genes.
The model file names no subsystems; reactions are grouped by the subsystem or pathway that their identifiers have in BiGG, VMH, KEGG or MetaCyc, so a group may be only a fragment of its pathway.

reaction | equation | compartment | EC | gene rule | PMID
Methylglyoxal synthase | Dihydroxyacetone phosphate → Methylglyoxal + Phosphate | cytosol | 4.2.3.3 | none (spontaneous) | -
Aldose reductase (methylglyoxal) | H+ + Methylglyoxal + NADPH → Acetol + NADP+ | cytosol | 1.1.1.- | mgrA [WP_068370547_1] or WP_068371788.1 | -
Lactoylglutathione lyase | Reduced glutathione + Methylglyoxal → (R)-S-Lactoylglutathione | cytosol | 4.4.1.5 | WP_068372498.1 | -
Hydroxyacylglutathione hydrolase | H2O + (R)-S-Lactoylglutathione → Reduced glutathione + H+ + D-Lactate | cytosol | 3.1.2.6 | WP_068367387.1 or WP_068373868.1 | -

Subsystem: Methylglyoxal Metabolism